Organism: Utricularia gibba
Source: MapMan bin assignment (PLAZA 5.0)

Controlled reactive oxygen generation (5):
unitig_0.g1095, unitig_21.g20338, unitig_32.g11604, unitig_748.g8122, unitig_90.g27489

Enzymatic reactive oxygen scavenging (14):
unitig_0.g1833 unitig_0.g2181 unitig_22.g5478 unitig_22.g6934 unitig_26.g9703 unitig_32.g10787 unitig_46.g18756 unitig_578.g16230 unitig_736.g22963 unitig_744.g24326 unitig_748.g8102 unitig_748.g8366 unitig_749.g13769 unitig_90.g27576

Glutathione-based regulation (18):
unitig_22.g5642, unitig_899.g15572, unitig_8.g3345, unitig_22.g5643, unitig_8.g3666, unitig_0.g658, unitig_46.g18224, unitig_88.g27613, unitig_22.g5580, unitig_8.g3612, unitig_22.g5081, unitig_22.g5649, unitig_26.g9470, unitig_22.g5243, unitig_37.g12738, unitig_24.g30588, unitig_26.g9702, unitig_32.g10730

Thiol-based regulation (42):
unitig_0.g19 unitig_0.g629 unitig_0.g889 unitig_22.g6531 unitig_22.g6616 unitig_26.g8809 unitig_26.g9049 unitig_26.g9147 unitig_26.g9648 unitig_26.g9840 unitig_27.g24908 unitig_27.g25194 unitig_32.g10744 unitig_37.g12157 unitig_37.g12484 unitig_52.g17512 unitig_52.g17602 unitig_578.g16265 unitig_60.g25425 unitig_61.g26468 unitig_62.g23432 unitig_62.g23541 unitig_699.g19025 unitig_699.g19303 unitig_699.g19828
unitig_736.g22224 unitig_744.g24386 unitig_748.g7456 unitig_748.g8074 unitig_748.g8436 unitig_748.g8440 unitig_749.g13402 unitig_749.g13441 unitig_749.g13851 unitig_749.g13905 unitig_749.g13915 unitig_749.g14059 unitig_749.g14205 unitig_8.g3206 unitig_8.g3275 unitig_8.g4961 unitig_88.g27789

Ascorbate-based regulation (37):
unitig_0.g1025 unitig_0.g2482 unitig_0.g945 unitig_21.g20707 unitig_21.g20910 unitig_22.g5120 unitig_22.g6672 unitig_22.g6808 unitig_26.g9249 unitig_26.g9778 unitig_27.g25069 unitig_32.g10717 unitig_32.g11025 unitig_32.g11719 unitig_37.g12439 unitig_37.g12523 unitig_46.g18489 unitig_52.g17290 unitig_578.g16554 unitig_61.g26164 unitig_61.g26364 unitig_61.g26365 unitig_62.g23289 unitig_62.g23353 unitig_747.g21495
unitig_747.g22009 unitig_748.g7311 unitig_748.g7425 unitig_748.g8183 unitig_748.g8407 unitig_749.g13816 unitig_749.g14013 unitig_749.g14293 unitig_8.g3596 unitig_8.g3731 unitig_8.g4986 unitig_85.g27331

Tocopherol biosynthesis (11):
unitig_0.g1131, unitig_21.g20651, unitig_32.g11070, unitig_37.g12326, unitig_37.g12557, unitig_578.g15801, unitig_61.g26262, unitig_744.g24139, unitig_746.g26834, unitig_748.g7072, unitig_899.g15456

MapMan bin: Redox homeostasis
Identifier: 10
Child terms with annotated genes: Redox homeostasis > controlled reactive oxygen generation (5); Redox homeostasis > enzymatic reactive oxygen scavenging (14); Redox homeostasis > glutathione-based redox regulation (18); Redox homeostasis > thiol-based redox regulation (42); Redox homeostasis > ascorbate-based redox regulation (37); Redox homeostasis > tocopherol biosynthesis (11)
